Fatty acid biosynthesis - Methylobacterium currus
KEGG pathway mee00061
Organism: Methylobacterium currus (Prokaryotes > Bacteria > Alphaproteobacteria > Methylobacterium)
The steps and any description are KEGG's general ones. This genome's genes are matched to them by orthology.
Class: Metabolism > Lipid metabolism

[Fatty acid biosynthesis, elongation (module M00083, complete in this genome)]
Step 1: Acetyl-[acyl-carrier protein] + Malonyl-[acyl-carrier protein] => Acetoacetyl-[acp]. Acetyl-[acyl-carrier protein] + Malonyl-[acyl-carrier protein] <=> Acetoacetyl-[acp] + CO2 + Acyl-carrier protein (R04355, EC 2.3.1.179, 2.3.1.41). Catalysed by 3-oxoacyl-[acyl-carrier-protein] synthase I: DA075_09015; 3-oxoacyl-[acyl-carrier-protein] synthase II: DA075_09180, DA075_09185, fabF (DA075_15050).
Step 2: Acetoacetyl-[acp] <=> (3R)-3-Hydroxybutanoyl-[acyl-carrier protein]. (3R)-3-Hydroxybutanoyl-[acyl-carrier protein] + NADP+ <=> Acetoacetyl-[acp] + NADPH + H+ (R04533, EC 1.1.1.100). Catalysed by 3-oxoacyl-[acyl-carrier protein] reductase: DA075_09175, fabG (DA075_15060), DA075_16510, DA075_16995, DA075_32500, DA075_34150.
Step 3: (3R)-3-Hydroxybutanoyl-[acyl-carrier protein] <=> But-2-enoyl-[acyl-carrier protein]. (3R)-3-Hydroxybutanoyl-[acyl-carrier protein] <=> But-2-enoyl-[acyl-carrier protein] + H2O (R04428, EC 4.2.1.59). Catalysed by 3-hydroxyacyl-[acyl-carrier protein] dehydratase / trans-2-decenoyl-[acyl-carrier protein] isomerase: DA075_09010; 3-hydroxyacyl-[acyl-carrier-protein] dehydratase: fabZ (DA075_02485), DA075_09190.
Step 4: But-2-enoyl-[acyl-carrier protein] <=> Butyryl-[acp]. Butyryl-[acp] + NAD+ <=> But-2-enoyl-[acyl-carrier protein] + NADH + H+ (R04429, EC 1.3.1.9). Catalysed by enoyl-[acyl-carrier protein] reductase I: DA075_09020, DA075_14300, DA075_20880. Alternatively: Butyryl-[acp] + NADP+ <=> But-2-enoyl-[acyl-carrier protein] + NADPH + H+ (R04430, EC 1.3.1.10). Catalysed by enoyl-[acyl-carrier protein] reductase I: DA075_09020, DA075_14300, DA075_20880.
Step 5: Butyryl-[acp] + Malonyl-[acyl-carrier protein] => 3-Oxohexanoyl-[acp]. Butyryl-[acp] + Malonyl-[acyl-carrier protein] <=> 3-Oxohexanoyl-[acp] + CO2 + Acyl-carrier protein (R04952, EC 2.3.1.179, 2.3.1.41). Catalysed by 3-oxoacyl-[acyl-carrier-protein] synthase I: DA075_09015; 3-oxoacyl-[acyl-carrier-protein] synthase II: DA075_09180, DA075_09185, fabF.
Step 6: 3-Oxohexanoyl-[acp] <=> (3R)-3-Hydroxyhexanoyl-[acyl-carrier protein]. (3R)-3-Hydroxyhexanoyl-[acyl-carrier protein] + NADP+ <=> 3-Oxohexanoyl-[acp] + NADPH + H+ (R04953, EC 1.1.1.100). Catalysed by 3-oxoacyl-[acyl-carrier protein] reductase: DA075_09175, fabG, DA075_16510, DA075_16995, DA075_32500, DA075_34150.
Step 7: (3R)-3-Hydroxyhexanoyl-[acyl-carrier protein] <=> trans-Hex-2-enoyl-[acp]. (3R)-3-Hydroxyhexanoyl-[acyl-carrier protein] <=> trans-Hex-2-enoyl-[acp] + H2O (R04954, EC 4.2.1.59). Catalysed by 3-hydroxyacyl-[acyl-carrier protein] dehydratase / trans-2-decenoyl-[acyl-carrier protein] isomerase: DA075_09010; 3-hydroxyacyl-[acyl-carrier-protein] dehydratase: fabZ, DA075_09190.
Step 8: trans-Hex-2-enoyl-[acp] <=> Hexanoyl-[acp]. Hexanoyl-[acp] + NAD+ <=> trans-Hex-2-enoyl-[acp] + NADH + H+ (R04955, EC 1.3.1.9). Catalysed by enoyl-[acyl-carrier protein] reductase I: DA075_09020, DA075_14300, DA075_20880. Alternatively: Hexanoyl-[acp] + NADP+ <=> trans-Hex-2-enoyl-[acp] + NADPH + H+ (R04956, EC 1.3.1.10). Catalysed by enoyl-[acyl-carrier protein] reductase I: DA075_09020, DA075_14300, DA075_20880.
Step 9: Hexanoyl-[acp] + Malonyl-[acyl-carrier protein] => 3-Oxooctanoyl-[acp]. Hexanoyl-[acp] + Malonyl-[acyl-carrier protein] <=> 3-Oxooctanoyl-[acp] + CO2 + Acyl-carrier protein (R04957, EC 2.3.1.179, 2.3.1.41). Catalysed by 3-oxoacyl-[acyl-carrier-protein] synthase I: DA075_09015; 3-oxoacyl-[acyl-carrier-protein] synthase II: DA075_09180, DA075_09185, fabF.
Step 10: 3-Oxooctanoyl-[acp] <=> (3R)-3-Hydroxyoctanoyl-[acyl-carrier protein]. (3R)-3-Hydroxyoctanoyl-[acyl-carrier protein] + NADP+ <=> 3-Oxooctanoyl-[acp] + NADPH + H+ (R04536, EC 1.1.1.100). Catalysed by 3-oxoacyl-[acyl-carrier protein] reductase: DA075_09175, fabG, DA075_16510, DA075_16995, DA075_32500, DA075_34150.
Step 11: (3R)-3-Hydroxyoctanoyl-[acyl-carrier protein] <=> trans-Oct-2-enoyl-[acp]. (3R)-3-Hydroxyoctanoyl-[acyl-carrier protein] <=> trans-Oct-2-enoyl-[acp] + H2O (R04537, EC 4.2.1.59). Catalysed by 3-hydroxyacyl-[acyl-carrier protein] dehydratase / trans-2-decenoyl-[acyl-carrier protein] isomerase: DA075_09010; 3-hydroxyacyl-[acyl-carrier-protein] dehydratase: fabZ, DA075_09190.
Step 12: trans-Oct-2-enoyl-[acp] <=> Octanoyl-[acp]. Octanoyl-[acp] + NAD+ <=> trans-Oct-2-enoyl-[acp] + NADH + H+ (R04958, EC 1.3.1.9). Catalysed by enoyl-[acyl-carrier protein] reductase I: DA075_09020, DA075_14300, DA075_20880. Alternatively: Octanoyl-[acp] + NADP+ <=> trans-Oct-2-enoyl-[acp] + NADPH + H+ (R04959, EC 1.3.1.10). Catalysed by enoyl-[acyl-carrier protein] reductase I: DA075_09020, DA075_14300, DA075_20880.
Step 13: Octanoyl-[acp] + Malonyl-[acyl-carrier protein] => 3-Oxodecanoyl-[acp]. Octanoyl-[acp] + Malonyl-[acyl-carrier protein] <=> 3-Oxodecanoyl-[acp] + CO2 + Acyl-carrier protein (R04960, EC 2.3.1.179, 2.3.1.41). Catalysed by 3-oxoacyl-[acyl-carrier-protein] synthase I: DA075_09015; 3-oxoacyl-[acyl-carrier-protein] synthase II: DA075_09180, DA075_09185, fabF.
Step 14: 3-Oxodecanoyl-[acp] <=> (3R)-3-Hydroxydecanoyl-[acyl-carrier protein]. (3R)-3-Hydroxydecanoyl-[acyl-carrier protein] + NADP+ <=> 3-Oxodecanoyl-[acp] + NADPH (R04534, EC 1.1.1.100). Catalysed by 3-oxoacyl-[acyl-carrier protein] reductase: DA075_09175, fabG, DA075_16510, DA075_16995, DA075_32500, DA075_34150.
Step 15: (3R)-3-Hydroxydecanoyl-[acyl-carrier protein] <=> trans-Dec-2-enoyl-[acp]. (3R)-3-Hydroxydecanoyl-[acyl-carrier protein] <=> trans-Dec-2-enoyl-[acp] + H2O (R04535, EC 4.2.1.59). Catalysed by 3-hydroxyacyl-[acyl-carrier protein] dehydratase / trans-2-decenoyl-[acyl-carrier protein] isomerase: DA075_09010; 3-hydroxyacyl-[acyl-carrier-protein] dehydratase: fabZ, DA075_09190.
Step 16: trans-Dec-2-enoyl-[acp] <=> Decanoyl-[acp]. Decanoyl-[acp] + NAD+ <=> trans-Dec-2-enoyl-[acp] + NADH + H+ (R04961, EC 1.3.1.9). Catalysed by enoyl-[acyl-carrier protein] reductase I: DA075_09020, DA075_14300, DA075_20880. Alternatively: Decanoyl-[acp] + NADP+ <=> trans-Dec-2-enoyl-[acp] + NADPH + H+ (R04962, EC 1.3.1.10). Catalysed by enoyl-[acyl-carrier protein] reductase I: DA075_09020, DA075_14300, DA075_20880.
Step 17: Decanoyl-[acp] + Malonyl-[acyl-carrier protein] => 3-Oxododecanoyl-[acp]. Decanoyl-[acp] + Malonyl-[acyl-carrier protein] <=> 3-Oxododecanoyl-[acp] + CO2 + Acyl-carrier protein (R04963, EC 2.3.1.179, 2.3.1.41). Catalysed by 3-oxoacyl-[acyl-carrier-protein] synthase I: DA075_09015; 3-oxoacyl-[acyl-carrier-protein] synthase II: DA075_09180, DA075_09185, fabF.
Step 18: 3-Oxododecanoyl-[acp] <=> (3R)-3-Hydroxydodecanoyl-[acyl-carrier protein]. (3R)-3-Hydroxydodecanoyl-[acyl-carrier protein] + NADP+ <=> 3-Oxododecanoyl-[acp] + NADPH + H+ (R04964, EC 1.1.1.100). Catalysed by 3-oxoacyl-[acyl-carrier protein] reductase: DA075_09175, fabG, DA075_16510, DA075_16995, DA075_32500, DA075_34150.
Step 19: (3R)-3-Hydroxydodecanoyl-[acyl-carrier protein] <=> trans-Dodec-2-enoyl-[acp]. (3R)-3-Hydroxydodecanoyl-[acyl-carrier protein] <=> trans-Dodec-2-enoyl-[acp] + H2O (R04965, EC 4.2.1.59). Catalysed by 3-hydroxyacyl-[acyl-carrier protein] dehydratase / trans-2-decenoyl-[acyl-carrier protein] isomerase: DA075_09010; 3-hydroxyacyl-[acyl-carrier-protein] dehydratase: fabZ, DA075_09190.
Step 20: trans-Dodec-2-enoyl-[acp] <=> Dodecanoyl-[acyl-carrier protein]. Dodecanoyl-[acyl-carrier protein] + NAD+ <=> trans-Dodec-2-enoyl-[acp] + NADH + H+ (R04724, EC 1.3.1.9). Catalysed by enoyl-[acyl-carrier protein] reductase I: DA075_09020, DA075_14300, DA075_20880. Alternatively: Dodecanoyl-[acyl-carrier protein] + NADP+ <=> trans-Dodec-2-enoyl-[acp] + NADPH + H+ (R04725, EC 1.3.1.10). Catalysed by enoyl-[acyl-carrier protein] reductase I: DA075_09020, DA075_14300, DA075_20880.
Step 21: Dodecanoyl-[acyl-carrier protein] + Malonyl-[acyl-carrier protein] => 3-Oxotetradecanoyl-[acp]. Dodecanoyl-[acyl-carrier protein] + Malonyl-[acyl-carrier protein] <=> 3-Oxotetradecanoyl-[acp] + CO2 + Acyl-carrier protein (R04726, EC 2.3.1.179, 2.3.1.41). Catalysed by 3-oxoacyl-[acyl-carrier-protein] synthase I: DA075_09015; 3-oxoacyl-[acyl-carrier-protein] synthase II: DA075_09180, DA075_09185, fabF.
Step 22: 3-Oxotetradecanoyl-[acp] <=> (3R)-3-Hydroxytetradecanoyl-[acyl-carrier protein]. (3R)-3-Hydroxytetradecanoyl-[acyl-carrier protein] + NADP+ <=> 3-Oxotetradecanoyl-[acp] + NADPH + H+ (R04566, EC 1.1.1.100). Catalysed by 3-oxoacyl-[acyl-carrier protein] reductase: DA075_09175, fabG, DA075_16510, DA075_16995, DA075_32500, DA075_34150.
Step 23: (3R)-3-Hydroxytetradecanoyl-[acyl-carrier protein] <=> trans-Tetradec-2-enoyl-[acp]. (3R)-3-Hydroxytetradecanoyl-[acyl-carrier protein] <=> trans-Tetradec-2-enoyl-[acp] + H2O (R04568, EC 4.2.1.59). Catalysed by 3-hydroxyacyl-[acyl-carrier protein] dehydratase / trans-2-decenoyl-[acyl-carrier protein] isomerase: DA075_09010; 3-hydroxyacyl-[acyl-carrier-protein] dehydratase: fabZ, DA075_09190.
Step 24: trans-Tetradec-2-enoyl-[acp] <=> Tetradecanoyl-[acp]. Tetradecanoyl-[acp] + NAD+ <=> trans-Tetradec-2-enoyl-[acp] + NADH + H+ (R04966, EC 1.3.1.9). Catalysed by enoyl-[acyl-carrier protein] reductase I: DA075_09020, DA075_14300, DA075_20880. Alternatively: Tetradecanoyl-[acp] + NADP+ <=> trans-Tetradec-2-enoyl-[acp] + NADPH + H+ (R04967, EC 1.3.1.10). Catalysed by enoyl-[acyl-carrier protein] reductase I: DA075_09020, DA075_14300, DA075_20880.
Step 25: Tetradecanoyl-[acp] + Malonyl-[acyl-carrier protein] => 3-Oxohexadecanoyl-[acp]. Tetradecanoyl-[acp] + Malonyl-[acyl-carrier protein] <=> 3-Oxohexadecanoyl-[acp] + CO2 + Acyl-carrier protein (R04968, EC 2.3.1.179, 2.3.1.41). Catalysed by 3-oxoacyl-[acyl-carrier-protein] synthase I: DA075_09015; 3-oxoacyl-[acyl-carrier-protein] synthase II: DA075_09180, DA075_09185, fabF.
Step 26: 3-Oxohexadecanoyl-[acp] <=> (3R)-3-Hydroxypalmitoyl-[acyl-carrier protein]. (3R)-3-Hydroxypalmitoyl-[acyl-carrier protein] + NADP+ <=> 3-Oxohexadecanoyl-[acp] + NADPH + H+ (R04543, EC 1.1.1.100). Catalysed by 3-oxoacyl-[acyl-carrier protein] reductase: DA075_09175, fabG, DA075_16510, DA075_16995, DA075_32500, DA075_34150.
Step 27: (3R)-3-Hydroxypalmitoyl-[acyl-carrier protein] <=> trans-Hexadec-2-enoyl-[acp]. (3R)-3-Hydroxypalmitoyl-[acyl-carrier protein] <=> trans-Hexadec-2-enoyl-[acp] + H2O (R04544, EC 4.2.1.59). Catalysed by 3-hydroxyacyl-[acyl-carrier protein] dehydratase / trans-2-decenoyl-[acyl-carrier protein] isomerase: DA075_09010; 3-hydroxyacyl-[acyl-carrier-protein] dehydratase: fabZ, DA075_09190.
Step 28: trans-Hexadec-2-enoyl-[acp] <=> Hexadecanoyl-[acp]. Hexadecanoyl-[acp] + NAD+ <=> trans-Hexadec-2-enoyl-[acp] + NADH + H+ (R04969, EC 1.3.1.9). Catalysed by enoyl-[acyl-carrier protein] reductase I: DA075_09020, DA075_14300, DA075_20880. Alternatively: Hexadecanoyl-[acp] + NADP+ <=> trans-Hexadec-2-enoyl-[acp] + NADPH + H+ (R04970, EC 1.3.1.10). Catalysed by enoyl-[acyl-carrier protein] reductase I: DA075_09020, DA075_14300, DA075_20880.

[Fatty acid biosynthesis, initiation (module M00082, complete in this genome)]
Step 1: Acetyl-CoA <=> Malonyl-CoA. ATP + Acetyl-CoA + HCO3- <=> ADP + Orthophosphate + Malonyl-CoA (R00742, EC 6.4.1.2). Catalysed by acetyl-CoA carboxylase, biotin carboxylase subunit: accC (DA075_11165); acetyl-CoA carboxylase carboxyl transferase subunit alpha: DA075_16600; acetyl-CoA carboxylase carboxyl transferase subunit beta: DA075_23445; acetyl-CoA carboxylase biotin carboxyl carrier protein: accB (DA075_11160).
Step 2: Malonyl-CoA => Malonyl-[acyl-carrier protein]. Malonyl-CoA + Acyl-carrier protein <=> CoA + Malonyl-[acyl-carrier protein] (R01626, EC 2.3.1.39). Catalysed by [acyl-carrier-protein] S-malonyltransferase: fabD (DA075_15065), DA075_34115.
Step 3: From the substrate of step 1: Acetyl-CoA => Acetyl-[acyl-carrier protein]. Reaction R01624. No gene is listed for this step.
Step 4: Acetyl-[acyl-carrier protein] + Malonyl-[acyl-carrier protein] => Acetoacetyl-[acp]. Reaction R04355 (DA075_09015, DA075_09180, DA075_09185, fabF), as in step 1 of module M00083.
* Alternative to steps 3-4: Acetyl-CoA + Malonyl-[acyl-carrier protein] => Acetoacetyl-[acp]. Acetyl-CoA + Malonyl-[acyl-carrier protein] <=> Acetoacetyl-[acp] + CoA + CO2 (R10707, EC 2.3.1.180). Catalysed by 3-oxoacyl-[acyl-carrier-protein] synthase III: DA075_20465.

[Further reactions]
* Hexadecanoic acid => Palmitoyl-CoA. ATP + Hexadecanoic acid + CoA <=> AMP + Palmitoyl-CoA + Diphosphate (R01280, EC 6.2.1.3). Catalysed by long-chain-fatty-acid---CoA ligase: DA075_01050, DA075_20795, DA075_24100.
* Acyl-[acyl-carrier protein] + Malonyl-[acyl-carrier protein] => 3-Oxoacyl-[acyl-carrier protein]. Acyl-[acyl-carrier protein] + Malonyl-[acyl-carrier protein] <=> 3-Oxoacyl-[acyl-carrier protein] + CO2 + Acyl-carrier protein (R02768, EC 2.3.1.179, 2.3.1.41). Catalysed by 3-oxoacyl-[acyl-carrier-protein] synthase I: DA075_09015; 3-oxoacyl-[acyl-carrier-protein] synthase II: DA075_09180, DA075_09185, fabF.
* 3-Oxoacyl-[acyl-carrier protein] <=> (3R)-3-Hydroxyacyl-[acyl-carrier protein]. (3R)-3-Hydroxyacyl-[acyl-carrier protein] + NADP+ <=> 3-Oxoacyl-[acyl-carrier protein] + NADPH + H+ (R02767, EC 1.1.1.100). Catalysed by 3-oxoacyl-[acyl-carrier protein] reductase: DA075_09175, fabG, DA075_16510, DA075_16995, DA075_32500, DA075_34150.
* (3R)-3-Hydroxyacyl-[acyl-carrier protein] <=> trans-2,3-Dehydroacyl-[acyl-carrier protein]. (3R)-3-Hydroxyacyl-[acyl-carrier protein] <=> trans-2,3-Dehydroacyl-[acyl-carrier protein] + H2O (R10208, EC 4.2.1.59). Catalysed by 3-hydroxyacyl-[acyl-carrier protein] dehydratase / trans-2-decenoyl-[acyl-carrier protein] isomerase: DA075_09010; 3-hydroxyacyl-[acyl-carrier-protein] dehydratase: fabZ, DA075_09190.
* trans-2,3-Dehydroacyl-[acyl-carrier protein] <=> Acyl-[acyl-carrier protein]. Acyl-[acyl-carrier protein] + NAD+ <=> trans-2,3-Dehydroacyl-[acyl-carrier protein] + NADH + H+ (R01403, EC 1.3.1.9). Catalysed by enoyl-[acyl-carrier protein] reductase I: DA075_09020, DA075_14300, DA075_20880.
* trans-2,3-Dehydroacyl-[acyl-carrier protein] <=> Acyl-[acyl-carrier protein]. Acyl-[acyl-carrier protein] + NADP+ <=> trans-2,3-Dehydroacyl-[acyl-carrier protein] + NADPH + H+ (R01404, EC 1.3.1.10). Catalysed by enoyl-[acyl-carrier protein] reductase I: DA075_09020, DA075_14300, DA075_20880.
* Hexadecanoyl-[acp] + Malonyl-[acyl-carrier protein] => 3-Oxostearoyl-[acp]. Hexadecanoyl-[acp] + Malonyl-[acyl-carrier protein] <=> 3-Oxostearoyl-[acp] + Acyl-carrier protein + CO2 (R07762, EC 2.3.1.179, 2.3.1.41). Catalysed by 3-oxoacyl-[acyl-carrier-protein] synthase I: DA075_09015; 3-oxoacyl-[acyl-carrier-protein] synthase II: DA075_09180, DA075_09185, fabF.
* 3-Oxostearoyl-[acp] <=> (3R)-3-Hydroxyoctadecanoyl-[acyl-carrier protein]. 3-Oxostearoyl-[acp] + NADPH + H+ <=> (3R)-3-Hydroxyoctadecanoyl-[acyl-carrier protein] + NADP+ (R07763, EC 1.1.1.100). Catalysed by 3-oxoacyl-[acyl-carrier protein] reductase: DA075_09175, fabG, DA075_16510, DA075_16995, DA075_32500, DA075_34150.
* (3R)-3-Hydroxyoctadecanoyl-[acyl-carrier protein] <=> (2E)-Octadecenoyl-[acp]. (3R)-3-Hydroxyoctadecanoyl-[acyl-carrier protein] <=> (2E)-Octadecenoyl-[acp] + H2O (R07764, EC 2.3.1.-, 4.2.1.-). Catalysed by 3-hydroxyacyl-[acyl-carrier-protein] dehydratase: fabZ, DA075_09190.
* (2E)-Octadecenoyl-[acp] <=> Octadecanoyl-[acyl-carrier protein]. (2E)-Octadecenoyl-[acp] + NADH + H+ <=> Octadecanoyl-[acyl-carrier protein] + NAD+ (R07765, EC 1.3.1.9). Catalysed by enoyl-[acyl-carrier protein] reductase I: DA075_09020, DA075_14300, DA075_20880.
* trans-Dec-2-enoyl-[acp] <=> cis-Dec-3-enoyl-[acp] (R07639, EC 5.3.3.14). Catalysed by 3-hydroxyacyl-[acyl-carrier protein] dehydratase / trans-2-decenoyl-[acyl-carrier protein] isomerase: DA075_09010.
* Long-chain fatty acid => Long-chain acyl-CoA. ATP + Long-chain fatty acid + CoA <=> AMP + Diphosphate + Long-chain acyl-CoA (R00390, EC 6.2.1.3). Catalysed by long-chain-fatty-acid---CoA ligase: DA075_01050, DA075_20795, DA075_24100.

[Other genes on the map]
* DA075_09130: acyl carrier protein [K02078]
* DA075_15055: acyl carrier protein [K02078]

[Compounds on the reference map, across all species]
Acetyl-CoA; Malonyl-CoA; Palmitoyl-CoA; Acyl-[acyl-carrier protein]; Acyl-carrier protein; Hexadecanoic acid; Malonate; Long-chain fatty acid; 3-Oxoacyl-[acyl-carrier protein]; trans-2,3-Dehydroacyl-[acyl-carrier protein]; (9Z)-Octadecenoic acid; Oleoyl-[acyl-carrier protein]; Malonyl-[acyl-carrier protein]; (3R)-3-Hydroxyacyl-[acyl-carrier protein]; Octadecanoic acid; Decanoic acid; Dodecanoic acid; Long-chain acyl-CoA; Acetyl-[acyl-carrier protein]; Octadecanoyl-[acyl-carrier protein]; cis-Dec-3-enoyl-[acp]; But-2-enoyl-[acyl-carrier protein]; (3R)-3-Hydroxybutanoyl-[acyl-carrier protein]; (3R)-3-Hydroxydecanoyl-[acyl-carrier protein]; (3R)-3-Hydroxyoctanoyl-[acyl-carrier protein]; (3R)-3-Hydroxypalmitoyl-[acyl-carrier protein]; (3R)-3-Hydroxytetradecanoyl-[acyl-carrier protein]; Dodecanoyl-[acyl-carrier protein]; Acetoacetyl-[acp]; Butyryl-[acp]; 3-Oxohexanoyl-[acp]; (3R)-3-Hydroxyhexanoyl-[acyl-carrier protein]; trans-Hex-2-enoyl-[acp]; Hexanoyl-[acp]; 3-Oxooctanoyl-[acp]; trans-Oct-2-enoyl-[acp]; Octanoyl-[acp]; 3-Oxodecanoyl-[acp]; trans-Dec-2-enoyl-[acp]; Decanoyl-[acp]; 3-Oxododecanoyl-[acp]; (3R)-3-Hydroxydodecanoyl-[acyl-carrier protein]; trans-Dodec-2-enoyl-[acp]; 3-Oxotetradecanoyl-[acp]; trans-Tetradec-2-enoyl-[acp]; Tetradecanoyl-[acp]; 3-Oxohexadecanoyl-[acp]; trans-Hexadec-2-enoyl-[acp]; Hexadecanoyl-[acp]; Octanoic acid; Tetradecanoic acid; (9Z)-Hexadecenoic acid; 3-Oxostearoyl-[acp]; (3R)-3-Hydroxyoctadecanoyl-[acyl-carrier protein]; (2E)-Octadecenoyl-[acp]; Hexadecenoyl-[acyl-carrier protein]; Long-chain acyl-[acyl-carrier protein]; n-7 Unsaturated acyl-[acyl-carrier protein]

[Modules complete in this genome]
* beta-Oxidation, acyl-CoA synthesis (M00086)
* Fatty acid biosynthesis, initiation (M00082)
* Fatty acid biosynthesis, elongation (M00083)

[Related pathways]
* Citrate cycle (TCA cycle); Fatty acid degradation; beta-Alanine metabolism; Glycerolipid metabolism; Glycerophospholipid metabolism; Pyruvate metabolism; Lipoic acid metabolism
